Camk2d
Organism: Rattus norvegicus (translated from human by orthology)
Identifier: P15791
Protein name: Calcium/calmodulin-dependent protein kinase type II subunit delta

Regulation collected from pathway and interaction resources:
Phosphorylation at Thr287 by Camk2d [PhosphoSite]; Ripk3 [PhosphoSite]